Malonyl-CoA biosynthesis in Neoundibacterium parvum

Class: Lipid metabolism. Proteins placed by automatic annotation (unreviewed entries).

Sub-pathway: malonyl-CoA from acetyl-CoA
Step 1 of 1: biotin carboxylase (EC 6.3.4.14). Genes: accC (EJN92_14540, A0A3S9HLW8)
  N(6)-biotinyl-L-lysyl-[protein] + hydrogencarbonate + ATP = N(6)-carboxybiotinyl-L-lysyl-[protein] + ADP + phosphate + H(+) [RHEA:13501]
Step 1 of 1: acetyl-CoA carboxytransferase (EC 2.1.3.15). Genes: accA (EJN92_00460, A0A3Q9BMV6), accD (EJN92_18095, A0A3S9HNN3)
  N(6)-carboxybiotinyl-L-lysyl-[protein] + acetyl-CoA = N(6)-biotinyl-L-lysyl-[protein] + malonyl-CoA [RHEA:54728]
